Pathway: Spliceosome - Geospiza fortis (medium ground-finch)
KEGG pathway gfr03040
Organism: Geospiza fortis (medium ground-finch) (Eukaryotes > Animals > Birds > Passeriformes)
The steps and any description are KEGG's general ones. This genome's genes are matched to them by orthology.
Class: Genetic Information Processing > Transcription

Genes
- SF1 (102033915): splicing factor 1-like [K13095]
- U2AF1 (102033627): U2 small nuclear RNA auxiliary factor 1 [K12836]
- DDX46 (102037257): DEAD-box helicase 46 [K12811; EC 5.6.2.7]
- DDX23 (102044996): DEAD-box helicase 23 [K12858; EC 5.6.2.7]
- SNRNP200 (102035655): small nuclear ribonucleoprotein U5 subunit 200 [K12854; EC 5.6.2.6]
- EFTUD2 (102041316): elongation factor Tu GTP binding domain containing 2 [K12852]
- CWC25 (102044832): CWC25 spliceosome associated protein homolog [K28450]
- 102038534: coiled-coil domain-containing protein 94-like [K28527]
- YJU2 (102039961): coiled-coil domain containing 94 [K28527]
- DHX38 (102042476): DEAH-box helicase 38 [K12815; EC 5.6.2.6]
- CDC40 (102035165): cell division cycle 40 [K12816]
- PRPF18 (102031510): pre-mRNA processing factor 18 [K12817]
- SLU7 (102036628): SLU7 homolog, splicing factor [K12819]
- 102040294: pre-mRNA-splicing factor SLU7-like [K12819]
- DHX8 (102034201): DEAH-box helicase 8 [K12818; EC 5.6.2.6]
- DHX34 (102044836): DExH-box helicase 34 [K12818; EC 5.6.2.6]
- DHX15 (102035262): DEAH-box helicase 15 [K12820; EC 5.6.2.6]
- SNRPB (102039419): small nuclear ribonucleoprotein polypeptides B and B1 [K11086]
- SNRPD1 (102041857): small nuclear ribonucleoprotein D1 polypeptide [K11087]
- SNRPD3 (102040230): small nuclear ribonucleoprotein D3 polypeptide [K11088]
- SNRPE (106632098): small nuclear ribonucleoprotein polypeptide E [K11097]
- SNRPA (102033912): small nuclear ribonucleoprotein polypeptide A [K11091]
- SNRPC (102035250): small nuclear ribonucleoprotein polypeptide C [K11095]
- PRPF40A (102035479): pre-mRNA processing factor 40 homolog A [K12821]
- RBM25 (102031818): RNA binding motif protein 25 [K12822]
- DDX5 (102042647): DEAD-box helicase 5 [K12823; EC 5.6.2.7]
- TCERG1 (102033152): transcription elongation regulator 1 [K12824]
- SNRPA1 (102043743): small nuclear ribonucleoprotein polypeptide A' [K11092]
- SNRPB2 (102032016): small nuclear ribonucleoprotein polypeptide B2 [K11094]
- SF3A1 (102042698): splicing factor 3a subunit 1 [K12825]
- SF3A2 (102036554): splicing factor 3a subunit 2 [K12826]
- SF3A3 (102040976): splicing factor 3a subunit 3 [K12827]
- 102045387: splicing factor 3A subunit 3-like [K12827]
- SF3B1 (102035041): splicing factor 3b subunit 1 [K12828]
- SF3B3 (102043961): splicing factor 3b subunit 3 [K12830]
- SF3B4 (102033527): splicing factor 3b subunit 4 [K12831]
- SF3B5 (106631795): splicing factor 3b subunit 5 [K12832]
- PHF5A (102038326): PHD finger protein 5A [K12834]
- DDX42 (102033974): DEAD-box helicase 42 [K12835; EC 5.6.2.7]
- PUF60 (102045438): poly(U)-binding-splicing factor PUF60 [K12838]
- SMNDC1 (102034379): survival motor neuron domain containing 1 [K12839]
- RBM17 (102036330): RNA binding motif protein 17 [K12840]
- CHERP (102044597): calcium homeostasis endoplasmic reticulum protein [K12841]
- U2SURP (102042909): U2 snRNP associated SURP domain containing [K12842]
- RP9 (102035344): retinitis pigmentosa 9 (autosomal dominant) [K19604]
- LSM3 (102042014): LSM3 homolog, U6 small nuclear RNA and mRNA degradation associated [K12622]
- LSM4 (102039794): LSM4 homolog, U6 small nuclear RNA and mRNA degradation associated [K12623]
- LSM5 (102037580): LSM5 homolog, U6 small nuclear RNA and mRNA degradation associated [K12624]
- LSM6 (102039342): LSM6 homolog, U6 small nuclear RNA and mRNA degradation associated [K12625]
- LSM7 (102034693): LSM7 homolog, U6 small nuclear RNA and mRNA degradation associated [K12626]
- LSM8 (102035967): LSM8 homolog, U6 small nuclear RNA associated [K12627]
- PRPF3 (102031524): pre-mRNA processing factor 3 [K12843]
- PRPF4 (102041633): pre-mRNA processing factor 4 [K12662]
- 102035948: peptidyl-prolyl cis-trans isomerase H [K09567; EC 5.2.1.8]
- PPIH (102036664): peptidylprolyl isomerase H [K09567; EC 5.2.1.8]
- SNU13 (102039006): SNU13 homolog, small nuclear ribonucleoprotein (U4/U6.U5) [K12845]
- PRPF6 (102033942): pre-mRNA processing factor 6 [K12855]
- PRPF8 (102034798): pre-mRNA processing factor 8 [K12856]
- SNRNP40 (102038970): small nuclear ribonucleoprotein U5 subunit 40 [K12857]
- TXNL4A (102045510): thioredoxin like 4A [K12859]
- SNRNP27 (102044326): small nuclear ribonucleoprotein U4/U6.U5 subunit 27 [K12846]
- USP39 (102044664): ubiquitin specific peptidase 39 [K12847]
- ZMAT2 (102040527): zinc finger matrin-type 2 [K12848]
- PRPF38A (102042299): pre-mRNA processing factor 38A [K12849]
- PRPF38B (102041916): pre-mRNA processing factor 38B [K12850]
- PRPF19 (102038587): pre-mRNA processing factor 19 [K10599; EC 2.3.2.27]
- CDC5L (102032784): cell division cycle 5 like [K12860]
- BCAS2 (102039443): BCAS2, pre-mRNA processing factor [K12861]
- PLRG1 (102036229): pleiotropic regulator 1 [K12862]
- CWC15 (102033195): CWC15 spliceosome associated protein homolog [K12863]
- CTNNBL1 (102040717): catenin beta like 1 [K12864]
- HSPA8 (102044992): heat shock protein family A (Hsp70) member 8 [K03283]
- WBP11 (102042463): WW domain binding protein 11 [K12866]
- SNW1 (102043839): SNW domain containing 1 [K06063]
- SYF2 (102036213): SYF2 pre-mRNA splicing factor [K12868]
- 102035692: crooked neck-like protein 1 [K12869]
- FAM169B (102042741): family with sequence similarity 169 member B [K12869]
- CRNKL1 (102044020): crooked neck pre-mRNA splicing factor 1 [K12869]
- ISY1 (102036165): ISY1 splicing factor homolog [K12870]
- PPIL1 (102041867): peptidylprolyl isomerase like 1 [K12733; EC 5.2.1.8]
- CCDC12 (102038976): coiled-coil domain containing 12 [K12871]
- RBM22 (102032258): RNA binding motif protein 22 [K12872]
- 102036335: protein BUD31 homolog [K12873]
- BUD31 (102040602): BUD31 homolog [K12873]
- AQR (102044779): aquarius intron-binding spliceosomal factor [K12874]
- BUD13 (102035242): BUD13 homolog [K13106]
- RBMX2 (102032083): RNA binding motif protein, X-linked 2 [K13107]
- SNIP1 (102035150): Smad nuclear interacting protein 1 [K13108]
- EIF4A3 (102038931): eukaryotic initiation factor 4A-III-like [K13025; EC 5.6.2.7]
- CASC3 (102033467): cancer susceptibility candidate 3 [K14323]
- RBM8A (102032861): RNA binding motif protein 8A [K12876]
- MAGOH (102037051): mago homolog, exon junction complex core component [K12877]
- THOC1 (102037359): THO complex 1 [K12878]
- THOC2 (102040034): THO complex 2 [K12879]
- THOC3 (102043347): THO complex 3 [K12880]
- ALYREF (102032472): Aly/REF export factor [K12881]
- THOC5 (102038468): THO complex 5 [K13174]
- THOC7 (102037097): THO complex 7 [K13176]
- NCBP1 (102044643): nuclear cap binding protein subunit 1 [K12882]
- 102032048: nuclear cap-binding protein subunit 2 [K12883]
- NCBP2 (102034303): nuclear cap binding protein subunit 2 [K12883]
- HNRNPA3 (102036069): heterogeneous nuclear ribonucleoprotein A3 [K12741]
- RBMX (102032721): RNA binding motif protein, X-linked [K12885]
- 102036912: heterogeneous nuclear ribonucleoprotein K-like [K12886]
- HNRNPK (102040604): heterogeneous nuclear ribonucleoprotein K [K12886]
- HNRNPM (102040131): heterogeneous nuclear ribonucleoprotein M [K12887]
- HNRNPU (102039687): heterogeneous nuclear ribonucleoprotein U [K12888]
- SRSF3 (102041310): serine and arginine rich splicing factor 3 [K12892]
- SRSF6 (102033517): serine/arginine-rich splicing factor 6 [K12893]
- SRSF5 (102034095): serine and arginine rich splicing factor 5 [K12893]
- SRSF4 (102037958): serine and arginine rich splicing factor 4 [K12893]
- 102042172: serine/arginine-rich splicing factor 5-like [K12893]
- 102038595: serine/arginine-rich splicing factor 7-like [K12896]
- SRSF7 (102038764): serine and arginine rich splicing factor 7 [K12896]
- TRA2B (102034237): transformer 2 beta homolog (Drosophila) [K12897]
- TRA2A (102039598): transformer 2 alpha homolog [K12897]
- SRSF10 (102041646): serine and arginine rich splicing factor 10 [K12900]
